# Central carbon metabolism in cancer - Eulemur rufifrons (Bennett's brown lemur)
KEGG pathway eruf05230
Organism: Eulemur rufifrons (Bennett's brown lemur) (Eukaryotes > Animals > Mammals > Primates)
Projected from a reference pathway through KEGG orthologs, so not all of it need apply to this organism.
Only part of this genome's gene assignments is listed here.
Class: Human Diseases > Cancer: overview

[Interactions and regulation (reference wiring, genes placed by orthology)]
* TP53 indirectly activates SCO2.
* KIT group (KIT, MET, RET, EGFR, ERBB2, NTRK1, NTRK3, PDGFRA, PDGFRB, FGFR1, FGFR2, FGFR3, FLT3) indirectly activates HRAS/KRAS/NRAS.
* HRAS/KRAS/NRAS activates RAF1.
* RAF1 activates MAP2K1/MAP2K2 by phosphorylation.
* MAP2K1/MAP2K2 activates MAPK3/MAPK1 by phosphorylation.
* MAPK3/MAPK1 activates MYC by phosphorylation.
* MYC induces expression of GLS/GLS2, SLC1A5, SLC2A2, SLC2A1, HK1 group (HK1, HKDC1, HK3, HK2), PGAM1/PGAM2, PKM and 138395572 [LDH].
* TP53 has lost its interaction with SCO2.
* TP53 has lost its interaction with G6PD and SLC2A1/SLC2A2.
* EGFR indirectly activates PIK3CA group (PIK3CA, PIK3CB, PIK3CD, PIK3R2, PIK3R1, 138390622 [PIK3R1_2_3]).
* PIK3CA group indirectly activates AKT2/AKT3/AKT1.
* AKT2/AKT3/AKT1 indirectly activates MTOR.
* MTOR indirectly activates HIF1A and SLC7A5.
* HIF1A induces expression of SLC2A1, HK1 group, PGAM1/PGAM2, 138395572 [LDH], PKM, PFKP/PFKL/PFKM and PDK1.
* ERBB2 indirectly activates PIK3CA group.
* MET indirectly activates PIK3CA group.
* TP53 has lost its interaction with TIGAR and PTEN.
* PDK1 inhibits PDHA1/PDHA2/PDHB.

[Genes]
* 138395572: L-lactate dehydrogenase A-like 6B [K00016; EC 1.1.1.27]
* IDH2 (138381461): isocitrate dehydrogenase [K00031; EC 1.1.1.42]
* IDH1 (138392220): isocitrate dehydrogenase [K00031; EC 1.1.1.42]
* G6PD (138378583): glucose-6-phosphate 1-dehydrogenase [K00036; EC 1.1.1.49, 1.1.1.363]
* PDHA1 (138378726): pyruvate dehydrogenase E1 component subunit alpha [K00161; EC 1.2.4.1]
* PDHA2 (138393944): pyruvate dehydrogenase E1 component subunit alpha [K00161; EC 1.2.4.1]
* PDHB (138386959): pyruvate dehydrogenase E1 component subunit beta [K00162; EC 1.2.4.1]
* HK1 (138376517): hexokinase [K00844; EC 2.7.1.1]
* HKDC1 (138376680): hexokinase [K00844; EC 2.7.1.1]
* HK3 (138387057): hexokinase [K00844; EC 2.7.1.1]
* HK2 (138399604): hexokinase [K00844; EC 2.7.1.1]
* PFKP (138375395): 6-phosphofructokinase 1 [K00850; EC 2.7.1.11]
* PFKL (138387795): 6-phosphofructokinase 1 [K00850; EC 2.7.1.11]
* PFKM (138397156): 6-phosphofructokinase 1 [K00850; EC 2.7.1.11]
* PKM (138392016): pyruvate kinase [K00873; EC 2.7.1.40]
* PIK3CA (138386476): phosphatidylinositol-4,5-bisphosphate 3-kinase catalytic subunit alpha/beta/delta [K00922; EC 2.7.1.153]
* PIK3CB (138386643): phosphatidylinositol-4,5-bisphosphate 3-kinase catalytic subunit alpha/beta/delta [K00922; EC 2.7.1.153]
* PIK3CD (138390436): phosphatidylinositol-4,5-bisphosphate 3-kinase catalytic subunit alpha/beta/delta [K00922; EC 2.7.1.153]
* PTEN (138375975): phosphatidylinositol-3,4,5-trisphosphate 3-phosphatase and dual-specificity protein phosphatase PTEN [K01110; EC 3.1.3.16, 3.1.3.48, 3.1.3.67]
* GLS (138396926): glutaminase [K01425; EC 3.5.1.2]
* GLS2 (138397147): glutaminase [K01425; EC 3.5.1.2]
* PGAM1 (138375984): 2,3-bisphosphoglycerate-dependent phosphoglycerate mutase [K01834; EC 5.4.2.11]
* PGAM2 (138377272): 2,3-bisphosphoglycerate-dependent phosphoglycerate mutase [K01834; EC 5.4.2.11]
* PIK3R2 (138388382): phosphoinositide-3-kinase regulatory subunit alpha/beta/delta [K02649]
* 138390622: phosphoinositide-3-kinase regulatory subunit alpha/beta/delta [K02649]
* PIK3R1 (138398271): phosphoinositide-3-kinase regulatory subunit alpha/beta/delta [K02649]
* HRAS (138384729): GTPase HRas [K02833]
* NTRK1 (138389900): neurotrophic tyrosine kinase receptor type 1 [K03176; EC 2.7.10.1]
* EGFR (138377172): epidermal growth factor receptor [K04361; EC 2.7.10.1]
* FGFR1 (138393644): fibroblast growth factor receptor 1 [K04362; EC 2.7.10.1]
* PDGFRA (138375048): platelet-derived growth factor receptor alpha [K04363; EC 2.7.10.1]
* RAF1 (138392974): RAF proto-oncogene serine/threonine-protein kinase [K04366; EC 2.7.11.1]
* MAP2K1 (138392142): mitogen-activated protein kinase kinase 1 [K04368; EC 2.7.12.2]
* MAP2K2 (138390757): mitogen-activated protein kinase kinase 2 [K04369; EC 2.7.12.2]
* MAPK3 (138394041): mitogen-activated protein kinase 1/3 [K04371; EC 2.7.11.24]
* MAPK1 (138401920): mitogen-activated protein kinase 1/3 [K04371; EC 2.7.11.24]
* MYC (138381280): Myc proto-oncogene protein [K04377]
* TP53 (138391902): tumor protein p53 [K04451]
* AKT2 (138374757): RAC serine/threonine-protein kinase [K04456; EC 2.7.11.1]
* AKT3 (138393399): RAC serine/threonine-protein kinase [K04456; EC 2.7.11.1]
* AKT1 (138396936): RAC serine/threonine-protein kinase [K04456; EC 2.7.11.1]
* ERBB2 (138392101): receptor tyrosine-protein kinase erbB-2 [K05083; EC 2.7.10.1]
* PDGFRB (138392964): platelet-derived growth factor receptor beta [K05089; EC 2.7.10.1]
* KIT (138374386): proto-oncogene tyrosine-protein kinase Kit [K05091; EC 2.7.10.1]
* FLT3 (138382783): fms-related tyrosine kinase 3 [K05092; EC 2.7.10.1]
* FGFR2 (138376230): fibroblast growth factor receptor 2 [K05093; EC 2.7.10.1]
* FGFR3 (138400990): fibroblast growth factor receptor 3 [K05094; EC 2.7.10.1]
* MET (138377591): proto-oncogene tyrosine-protein kinase Met [K05099; EC 2.7.10.1]
* NTRK3 (138381480): neurotrophic tyrosine kinase, receptor type 3 [K05101; EC 2.7.10.1]
* RET (138376595): proto-oncogene tyrosine-protein kinase Ret [K05126; EC 2.7.10.1]
* SLC1A5 (138374352): solute carrier family 1 (neutral amino acid transporter), member 5 [K05616]
* MTOR (138390449): serine/threonine-protein kinase mTOR [K07203; EC 2.7.11.1]
* SLC2A1 (138389442): MFS transporter, SP family, solute carrier family 2 (facilitated glucose transporter), member 1 [K07299]
* SLC2A2 (138388001): MFS transporter, SP family, solute carrier family 2 (facilitated glucose transporter), member 2 [K07593]
* KRAS (138397627): GTPase KRas [K07827]
* NRAS (138390105): GTPase NRas [K07828]
* SLC16A3 (138392295): MFS transporter, MCT family, solute carrier family 16 (monocarboxylic acid transporters), member 3 [K08180]
* HIF1A (138380665): hypoxia-inducible factor 1 alpha [K08268]
* SIRT3 (138385461): NAD-dependent protein deacetylase sirtuin 3 [K11413; EC 2.3.1.286]
* PDK1 (138399444): pyruvate dehydrogenase kinase isoform 1 [K12077; EC 2.7.11.2]
* GCK (138377511): glucokinase [K12407; EC 2.7.1.2]
* SLC7A5 (138402116): solute carrier family 7 (L-type amino acid transporter), member 5 [K13780]
* TIGAR (138396972): fructose-2,6-bisphosphatase [K14634; EC 3.1.3.46]
* SCO2 (138397481): protein SCO2 [K23755]
